Protein lipoylation via endogenous pathway in Candidatus Photodesmus blepharonis

Class: Protein modification. Proteins placed by automatic annotation (unreviewed entries).

Sub-pathway: protein N(6)-(lipoyl)lysine from octanoyl-[acyl-carrier-protein]
Step 1 of 2: lipoyl(octanoyl) transferase (EC 2.3.1.181). Genes: lipB (CF67_01050, A0A084CPI8)
  octanoyl-[ACP] + L-lysyl-[protein] = N(6)-octanoyl-L-lysyl-[protein] + holo-[ACP] + H(+) [RHEA:17665]
Step 2 of 2: lipoyl synthase (EC 2.8.1.8). Genes: lipA (CF67_01049, A0A084CPI7)
  [[Fe-S] cluster scaffold protein carrying a second [4Fe-4S](2+) cluster] + N(6)-octanoyl-L-lysyl-[protein] + 2 oxidized [2Fe-2S]-[ferredoxin] + 2 S-adenosyl-L-methionine + 4 H(+) = [[Fe-S] cluster scaffold protein] + N(6)-[(R)-dihydrolipoyl]-L-lysyl-[protein] + 4 Fe(3+) + 2 hydrogen sulfide + 2 5'-deoxyadenosine + 2 L-methionine + 2 reduced [2Fe-2S]-[ferredoxin] [RHEA:16585]
